Starch biosynthesis

Organism: Daucus carota
Source: Plant Reactome R-DCA-1119477; GO: starch biosynthetic process (GO:0019252)

Inferred computationally, by protein orthology, from the curated rice pathway; names of forms and residue numbers follow that pathway's proteins.

Parent pathway: Carbohydrate metabolism; Root gravitropism; Regulatory network of nutrient accumulation

Steps, following the curated links (steps without a link are placed after those that make their inputs):

Step 1. Glucose-6-phosphate isomerase
Fru(6)P => G6P
Compartment: cytosol
Where:
  Fru(6)P = beta-D-fructofuranose 6-phosphate(2-)
  G6P = alpha-D-glucose 6-phosphate(2-)

Step 2. Glucose-6-phosphate/phosphate transport
G6P [cytosol] => G6P [amyloplast]
Enzyme or catalyst: Homologues of OsGPT1 [amyloplast], glucose-6-phosphate transmembrane transporter activity
Where:
  Homologues of OsGPT1 = any of LOC108219923, LOC108197667, LOC108214528

Step 3. Phosphoglucomutase
G6P => G1P
Compartment: cytosol
Enzyme or catalyst: phosphoglucomutase, phosphoglucomutase activity (EC 5.4.2.2)
Where:
  G1P = alpha-D-glucose 1-phosphate(2-)
  phosphoglucomutase = any of Homologues of phosphoglucomutase
  Homologues of phosphoglucomutase = any of LOC108199291, LOC108196206
Follows, from another pathway: UTP--glucose-1-phosphate uridylyltransferase (in Galactose degradation II)
Leads to: step 8, step 4
Leads on, in another pathway, to: UTP--glucose-1-phosphate uridylyltransferase (in Galactose degradation II); alpha-D-glucose 6-phosphate <=> fructose-6-phosphate [cytosol] (in Cytosolic glycolysis); UTP--glucose-1-phosphate uridylyltransferase (in Sucrose biosynthesis)

Step 4. Glucose-1-phosphate adenylyltransferase (amyloplast)
G1P + ATP + H+ => PPi + ADP-alpha-D-glucose
Compartment: amyloplast
Enzyme or catalyst: AGPase-amyloplast-located, glucose-1-phosphate adenylyltransferase activity (EC 2.7.7.27)
Where:
  ADP-alpha-D-glucose = ADP alpha-D-glucoside
  AGPase-amyloplast-located = complex of 2 Homologues of AGPS1, 2 AGPL
  Homologues of AGPS1 = any of LOC108228012, LOC108219060
  AGPL = any of LOC108200223, Homologues of AGPL3
  Homologues of AGPL3 = any of LOC108210611, LOC108202532, LOC108224616

Step 5. Starch synthase (amyloplast)
ADP-alpha-D-glucose + (1,4-alpha-glycosyl)n => (1,4-alpha-glycosyl)n + ADP + H+
Compartment: amyloplast
Enzyme or catalyst: soluble Starch Synthase (SSs), alpha-1,4-glucan glucosyltransferase (ADP-glucose donor) activity (EC 2.4.1.21)
Where:
  (1,4-alpha-glycosyl)n = (1->4)-alpha-D-glucan
  soluble Starch Synthase (SSs) = any of LOC108208701, LOC108209516, DCAR_027953, LOC108214090, soluble Starch Synthase (SSIIIA/SSIII-2) (LOC108208701)
Leads to: step 6

Step 6. Amylopectin formation is catalyzed by the starch branching enzyme (SBE), starch de-branching (DBE) enzymes/Isoamylase (ISA), and pullulanase.
(1,4-alpha-glycosyl)n => amylopectin
Compartment: amyloplast
Enzyme or catalyst: SBE and DBE enzymes, 1,4-alpha-glucan branching enzyme activity (EC 2.4.1.18)
Where:
  SBE and DBE enzymes = any of LOC108212093, LOC108223876, Homologues of SBE1, ISA2 (LOC108205216), ISA3 (LOC108223384), LOC108223690
  Homologues of SBE1 = any of SBE1 (LOC108223235), SBE1 (LOC108218561)

Step 7. Amylose biosynthesis by Granule-Bound Starch Synthase (GBSS)
ADP-alpha-D-glucose + (1,4-alpha-glycosyl)n => amylose + ADP + H+
Compartment: amyloplast
Enzyme or catalyst: granule-bound Starch Synthase (GBSS), alpha-1,4-glucan glucosyltransferase (ADP-glucose donor) activity (EC 2.4.1.21)
Where:
  granule-bound Starch Synthase (GBSS) = any of granule-bound starch synthase 1 (GBSSI, or Waxy) (LOC108209256), LOC108209256

Step 8. ADP-glucose pyrophosphorylase (AGPase)
G1P + H+ + ATP => ADP-D-glucose + PPi
Compartment: cytosol
Enzyme or catalyst: AGPase-cytosolic, glucose-1-phosphate adenylyltransferase activity (EC 2.7.7.27)
Where:
  ADP-D-glucose = ADP alpha-D-glucoside
  AGPase-cytosolic = complex of 2 Homologues of AGPL2, 2 Homologues of AGPS2
  Homologues of AGPL2 = any of LOC108202532, LOC108210611, LOC108224616
  Homologues of AGPS2 = any of LOC108219060, LOC108228012

Step 9. Phosphoglucomutase (plastid stroma)
G6P => G1P
Compartment: amyloplast
Enzyme or catalyst: phosphoglucomutase, phosphoglucomutase activity (EC 5.4.2.2)
Follows, from another pathway: UTP--glucose-1-phosphate uridylyltransferase (in Galactose degradation II)

Genes (27): DCAR_026782, DCAR_027953, DCAR_028187, LOC108196206, LOC108197667, LOC108199291, LOC108199928, LOC108200223, LOC108202532, LOC108205216, LOC108208701, LOC108209256, LOC108209516, LOC108209712, LOC108210611, LOC108212093, LOC108214090, LOC108214528, LOC108218561, LOC108219060, LOC108219923, LOC108223235, LOC108223384, LOC108223690, LOC108223876, LOC108224616, LOC108228012